Selenocysteinyl-tRNA(Sec) biosynthesis in Vibrio nereis

Class: Aminoacyl-tRNA biosynthesis. Proteins placed by automatic annotation (unreviewed entries).

Sub-pathway: L-seryl-tRNA(Sec) from L-serine and tRNA(Sec)
Step 1 of 1: serine--tRNA ligase (EC 6.1.1.11). Genes: serS (AKJ17_10580, A0A0M0HNY5)
  tRNA(Ser) + L-serine + ATP = L-seryl-tRNA(Ser) + AMP + diphosphate + H(+) [RHEA:12292]
  tRNA(Sec) + L-serine + ATP = L-seryl-tRNA(Sec) + AMP + diphosphate + H(+) [RHEA:42580]
